AMP biosynthesis via de novo pathway in Bradyrhizobium valentinum

Class: Purine metabolism. Proteins placed by automatic annotation (unreviewed entries).

Sub-pathway: AMP from IMP
Step 1 of 2: adenylosuccinate synthase (EC 6.3.4.4). Genes: purA (CP49_21575, A0A0R3L7D6)
  IMP + L-aspartate + GTP = N(6)-(1,2-dicarboxyethyl)-AMP + GDP + phosphate + 2 H(+) [RHEA:15753]
Step 2 of 2: adenylosuccinate lyase (EC 4.3.2.2). Genes: CP49_17210 (A0A0R3L433)
  (2S)-2-[5-amino-1-(5-phospho-beta-D-ribosyl)imidazole-4-carboxamido]succinate = 5-amino-1-(5-phospho-beta-D-ribosyl)imidazole-4-carboxamide + fumarate [RHEA:23920]
  N(6)-(1,2-dicarboxyethyl)-AMP = fumarate + AMP [RHEA:16853]
